Organism: Parvularcula mediterranea. Proteins placed by automatic annotation (unreviewed entries).

Sub-pathway: biotin from 7,8-diaminononanoate
Step 2 of 2: biotin synthase (EC 2.8.1.6). Genes: bioB (HK107_05450, A0A7Y3RKJ0)
  (4R,5S)-dethiobiotin + (sulfur carrier)-SH + 2 reduced [2Fe-2S]-[ferredoxin] + 2 S-adenosyl-L-methionine = (sulfur carrier)-H + biotin + 2 5'-deoxyadenosine + 2 L-methionine + 2 oxidized [2Fe-2S]-[ferredoxin] [RHEA:22060]

Pathway: biotin biosynthesis (cofactor biosynthesis) in Parvularcula mediterranea.
